Organism: Rickettsia amblyommatis str. Ac/Pa. Proteins placed by automatic annotation (unreviewed entries).

Member: 3-deoxy-8-phosphooctulonate synthase (EC 2.5.1.55). Genes: kdsA (APHACPA_0479, A0A0F3N1A2)
  D-arabinose 5-phosphate + phosphoenolpyruvate + H2O = 3-deoxy-alpha-D-manno-2-octulosonate-8-phosphate + phosphate [RHEA:14053]

Pathway: lipopolysaccharide biosynthesis (bacterial outer membrane biogenesis) in Rickettsia amblyommatis str. Ac/Pa.
